Organism: Miscanthus sinensis
Source: MapMan bin assignment (PLAZA 5.0)

Genes assigned to this bin (8):
Misin04G141500, Misin07G332100, Misin03G128200, Misin13G079100, Misin04G229300, Misin07G233700, MisinT265900, Misin03G128300

MapMan bin: Chromatin organisation > post-translational histone modification > histone lysine methylation > histone methylation reader activities > histone H3K36 methylation reader (EML)
Identifier: 12.3.3.9.2
Parent bin: Chromatin organisation > post-translational histone modification > histone lysine methylation > histone methylation reader activities
